alpha-Linolenic acid metabolism - Jonesia denitrificans
KEGG pathway jde00592
Organism: Jonesia denitrificans (Prokaryotes > Bacteria > Actinomycetota > Jonesia)
Projected from a reference pathway through KEGG orthologs, so not all of it need apply to this organism.
Class: Metabolism > Lipid metabolism

Reactions
  OPC8-CoA => trans-2-Enoyl-OPC8-CoA. OPC8-CoA + FAD <=> trans-2-Enoyl-OPC8-CoA + FADH2 (R07888, EC 1.3.3.6). Catalysed by acyl-CoA oxidase: Jden_2376.
  3-Oxo-OPC8-CoA => OPC6-CoA. OPC6-CoA + Acetyl-CoA <=> CoA + 3-Oxo-OPC8-CoA (R07891, EC 2.3.1.16). Catalysed by acetyl-CoA acyltransferase: Jden_1394.
  OPC6-CoA => trans-2-Enoyl-OPC6-CoA. OPC6-CoA + FAD <=> trans-2-Enoyl-OPC6-CoA + FADH2 (R07892, EC 1.3.3.6). Catalysed by acyl-CoA oxidase: Jden_2376.
  3-Oxo-OPC6-CoA => OPC4-CoA. OPC4-CoA + Acetyl-CoA <=> CoA + 3-Oxo-OPC6-CoA (R07895, EC 2.3.1.16). Catalysed by acetyl-CoA acyltransferase: Jden_1394.
  OPC4-CoA => trans-2-Enoyl-OPC4-CoA. OPC4-CoA + FAD <=> trans-2-Enoyl-OPC4-CoA + FADH2 (R07896, EC 1.3.3.6). Catalysed by acyl-CoA oxidase: Jden_2376.
  3-Oxo-OPC4-CoA => (+)-7-Isojasmonic acid CoA. (+)-7-Isojasmonic acid CoA + Acetyl-CoA <=> CoA + 3-Oxo-OPC4-CoA (R07899, EC 2.3.1.16). Catalysed by acetyl-CoA acyltransferase: Jden_1394.
